Gluconeogenesis in Roseburia porci

Class: Carbohydrate biosynthesis. Proteins placed by automatic annotation (unreviewed entries).

Member: fructose-bisphosphatase (EC 3.1.3.11). Genes: fbp (FYJ75_00345, A0A6L5YP67)
  beta-D-fructose 1,6-bisphosphate + H2O = beta-D-fructose 6-phosphate + phosphate [RHEA:11064]
Member: glucose-6-phosphate isomerase (EC 5.3.1.9). Genes: pgi (FYJ75_09495, A0A6L5YSB1)
  alpha-D-glucose 6-phosphate = beta-D-fructose 6-phosphate [RHEA:11816]
Member: triose-phosphate isomerase (EC 5.3.1.1). Genes: tpiA (FYJ75_00025, A0A6L5YNZ6)
  D-glyceraldehyde 3-phosphate = dihydroxyacetone phosphate [RHEA:18585]
Member: phosphoenolpyruvate carboxykinase (ATP) (EC 4.1.1.49). Genes: pckA (FYJ75_03800, A0A6L5YPV0)
  oxaloacetate + ATP = phosphoenolpyruvate + ADP + CO2 [RHEA:18617]
Member: L-serine ammonia-lyase (EC 4.3.1.17). Genes: sdaAB (FYJ75_05215, A0A6L5YQI0)
  L-serine = pyruvate + NH4(+) [RHEA:19169]
